Alpha-ribazole biosynthesis in Leptolinea tardivitalis

Class: Nucleoside biosynthesis. Proteins placed by automatic annotation (unreviewed entries).

Sub-pathway: alpha-ribazole from 5,6-dimethylbenzimidazole
Step 1 of 2: nicotinate-nucleotide--dimethylbenzimidazole phosphoribosyltransferase (EC 2.4.2.21). Genes: cobT (ADM99_15340, A0A0N8GKS3)
  5,6-dimethylbenzimidazole + nicotinate beta-D-ribonucleotide = alpha-ribazole 5'-phosphate + nicotinate + H(+) [RHEA:11196]
